# Carbon fixation in photosynthetic organisms - Aneurinibacillus thermoaerophilus
KEGG pathway athe00710
Organism: Aneurinibacillus thermoaerophilus (Prokaryotes > Bacteria > Bacilli > Aneurinibacillus)
Projected from a reference pathway through KEGG orthologs, so not all of it need apply to this organism.
Class: Metabolism > Energy metabolism

## Reductive pentose phosphate cycle (Calvin cycle) (module M00165, partly present)
(1) CO2 + D-Ribulose 1,5-bisphosphate => 3-Phospho-D-glycerate. Reaction R00024. No gene is listed for this step.
(2) 3-Phospho-D-glycerate => 3-Phospho-D-glyceroyl phosphate. ATP + 3-Phospho-D-glycerate <=> ADP + 3-Phospho-D-glyceroyl phosphate (R01512, EC 2.7.2.3). Catalysed by phosphoglycerate kinase: K3F53_16575.
(3) 3-Phospho-D-glyceroyl phosphate => D-Glyceraldehyde 3-phosphate. D-Glyceraldehyde 3-phosphate + Orthophosphate + NAD+ <=> 3-Phospho-D-glyceroyl phosphate + NADH + H+ (R01061, EC 1.2.1.12, 1.2.1.59). Catalysed by glyceraldehyde 3-phosphate dehydrogenase (phosphorylating): K3F53_16580; glyceraldehyde-3-phosphate dehydrogenase (NAD(P)+) (phosphorylating): K3F53_04225. Alternatively: D-Glyceraldehyde 3-phosphate + Orthophosphate + NADP+ <=> 3-Phospho-D-glyceroyl phosphate + NADPH + H+ (R01063, EC 1.2.1.59). Catalysed by glyceraldehyde-3-phosphate dehydrogenase (NAD(P)+) (phosphorylating): K3F53_04225.
(4) D-Glyceraldehyde 3-phosphate <=> Glycerone phosphate (R01015, EC 5.3.1.1). Catalysed by triosephosphate isomerase (TIM): tpiA (K3F53_16570).
(5) D-Glyceraldehyde 3-phosphate + Glycerone phosphate => D-Fructose 1,6-bisphosphate. D-Fructose 1,6-bisphosphate <=> Glycerone phosphate + D-Glyceraldehyde 3-phosphate (R01068, EC 4.1.2.13). Catalysed by fructose-bisphosphate aldolase, class II: fba (K3F53_17680).
(6) D-Fructose 1,6-bisphosphate => D-Fructose 6-phosphate. D-Fructose 1,6-bisphosphate + H2O <=> D-Fructose 6-phosphate + Orthophosphate (R00762, EC 3.1.3.11). Catalysed by fructose-1,6-bisphosphatase II: glpX (K3F53_17665).
(7) D-Fructose 6-phosphate + D-Glyceraldehyde 3-phosphate <=> D-Erythrose 4-phosphate + D-Xylulose 5-phosphate (R01067, EC 2.2.1.1). Catalysed by transketolase: tkt (K3F53_08545), K3F53_16845, K3F53_16850.
(8) D-Erythrose 4-phosphate + Glycerone phosphate => Sedoheptulose 1,7-bisphosphate. Sedoheptulose 1,7-bisphosphate <=> Glycerone phosphate + D-Erythrose 4-phosphate (R01829, EC 4.1.2.13). Catalysed by fructose-bisphosphate aldolase, class II: fba.
(9) From the product of step 7: D-Erythrose 4-phosphate + D-Fructose 6-phosphate => Sedoheptulose 7-phosphate + D-Glyceraldehyde 3-phosphate. Sedoheptulose 7-phosphate + D-Glyceraldehyde 3-phosphate <=> D-Erythrose 4-phosphate + D-Fructose 6-phosphate (R08575, EC 2.2.1.2). Catalysed by transaldolase: fsa (K3F53_17675).
(10) From the product of step 8: Sedoheptulose 1,7-bisphosphate => Sedoheptulose 7-phosphate. Reaction R01845. No gene is listed for this step.
(11) Sedoheptulose 7-phosphate + D-Glyceraldehyde 3-phosphate <=> D-Ribose 5-phosphate + D-Xylulose 5-phosphate (R01641, EC 2.2.1.1). Catalysed by transketolase: tkt, K3F53_16845, K3F53_16850.
(12) D-Ribose 5-phosphate <=> D-Ribulose 5-phosphate (R01056, EC 5.3.1.6). Catalysed by ribose 5-phosphate isomerase B: rpiB (K3F53_17580).
(13) From the product of step 11: D-Xylulose 5-phosphate => D-Ribulose 5-phosphate. D-Ribulose 5-phosphate <=> D-Xylulose 5-phosphate (R01529, EC 5.1.3.1). Catalysed by ribulose-phosphate 3-epimerase: rpe (K3F53_11905).
(14) D-Ribulose 5-phosphate => D-Ribulose 1,5-bisphosphate. Reaction R01523. No gene is listed for this step.

## Further reactions
Oxaloacetate => (S)-Malate. (S)-Malate + NAD+ <=> Oxaloacetate + NADH + H+ (R00342, EC 1.1.1.37). Catalysed by malate dehydrogenase: mdh (K3F53_04155).
Pyruvate => Phosphoenolpyruvate. ATP + Pyruvate + Orthophosphate <=> AMP + Phosphoenolpyruvate + Diphosphate (R00206, EC 2.7.9.1). Catalysed by pyruvate, orthophosphate dikinase: ppdK (K3F53_06820).
Oxaloacetate => Phosphoenolpyruvate. ATP + Oxaloacetate <=> ADP + Phosphoenolpyruvate + CO2 (R00341, EC 4.1.1.49). Catalysed by phosphoenolpyruvate carboxykinase (ATP): pckA (K3F53_04540).
